Organism: Albidovulum aquaemixtae. Proteins placed by automatic annotation (unreviewed entries).

Sub-pathway: heme O from protoheme
Step 1 of 1: heme o synthase (EC 2.5.1.141). Genes: ctaB (DEA8626_04008, A0A2R8BNH8)
  heme b + (2E,6E)-farnesyl diphosphate + H2O = Fe(II)-heme o + diphosphate [RHEA:28070]

Pathway: heme O biosynthesis (porphyrin-containing compound metabolism) in Albidovulum aquaemixtae.
